Growth and developmental processes

Organism: Ostreococcus lucimarinus
Source: Plant Reactome R-OLU-9030769; GO: developmental process (GO:0032502)

Inferred computationally, by protein orthology, from the curated rice pathway; names of forms and residue numbers follow that pathway's proteins.

Child pathways:
- Reproductive structure development
- Vegetative structure development

Genes (sub-pathways included) (19): OSTLU_14537, OSTLU_17170, OSTLU_17621, OSTLU_200, OSTLU_28301, OSTLU_28710, OSTLU_31320, OSTLU_33115, OSTLU_35780, OSTLU_40458, OSTLU_41260, OSTLU_41777, OSTLU_41853, OSTLU_42209, OSTLU_42958, OSTLU_49296, OSTLU_49880, OSTLU_86646, YvdD